Isopentenyl diphosphate biosynthesis via mevalonate pathway in Fusarium coffeatum

Class: Isoprenoid biosynthesis. Proteins placed by automatic annotation (unreviewed entries).

Sub-pathway: isopentenyl diphosphate from (R)-mevalonate
Step 1 of 3: mevalonate kinase (EC 2.7.1.36). Genes: FIESC28_10044 (A0A366QY80)
  (R)-mevalonate + ATP = (R)-5-phosphomevalonate + ADP + H(+) [RHEA:17065]
Step 2 of 3: phosphomevalonate kinase (EC 2.7.4.2). Genes: FIESC28_07881 (A0A366RAF6)
  (R)-5-phosphomevalonate + ATP = (R)-5-diphosphomevalonate + ADP [RHEA:16341]
Step 3 of 3: diphosphomevalonate decarboxylase (EC 4.1.1.33). Genes: FIESC28_10814 (A0A366QQH3)
  (R)-5-diphosphomevalonate + ATP = isopentenyl diphosphate + ADP + CO2 + phosphate [RHEA:23732]

Not placed at a step:
Other members. Genes: FIESC28_01409 (A0A366S915), FIESC28_01011 (A0A366SBD5)
